(R)-pantothenate biosynthesis in Nocardia huaxiensis

Class: Cofactor biosynthesis. Proteins placed by automatic annotation (unreviewed entries).

Sub-pathway: (R)-pantoate from 3-methyl-2-oxobutanoate
Step 1 of 2: 3-methyl-2-oxobutanoate hydroxymethyltransferase (EC 2.1.2.11). Genes: panB (H0264_15510, A0A7D6ZLF0)
  (6R)-5,10-methylene-5,6,7,8-tetrahydrofolate + 3-methyl-2-oxobutanoate + H2O = 2-dehydropantoate + (6S)-5,6,7,8-tetrahydrofolate [RHEA:11824]
Step 2 of 2: 2-dehydropantoate 2-reductase (EC 1.1.1.169). Genes: H0264_24170 (A0A7D6VES2), H0264_20875 (A0A7D6VG03)
  (R)-pantoate + NADP(+) = 2-dehydropantoate + NADPH + H(+) [RHEA:16233]

Sub-pathway: beta-alanine from L-aspartate
Step 1 of 1: aspartate 1-decarboxylase (EC 4.1.1.11). Genes: panD (H0264_03445, A0A7D6ZJU2)
  L-aspartate + H(+) = beta-alanine + CO2 [RHEA:19497]

Sub-pathway: (R)-pantothenate from (R)-pantoate and beta-alanine
Step 1 of 1: pantoate--beta-alanine ligase (AMP-forming) (EC 6.3.2.1). Genes: panC (H0264_03440, A0A7D6ZHZ1)
  (R)-pantoate + beta-alanine + ATP = (R)-pantothenate + AMP + diphosphate + H(+) [RHEA:10912]
